Purine and Pyrimidine Biosynthesis in Weissella bombi R 53094
Subsystem of EMBL GEMs Weissella bombi R 53094, a genome-scale metabolic model of Weissella bombi R 53094. It holds 19 reactions and 14 genes.
The model file names no subsystems; reactions are grouped by the subsystem or pathway that their identifiers have in BiGG, VMH, KEGG or MetaCyc, so a group may be only a fragment of its pathway.

reaction | equation | compartment | EC | gene rule | PMID
Phosphoribosylaminoimidazole carboxylase (mutase rxn) | 5-amino-1-(5-phospho-D-ribosyl)imidazole-4-carboxylate <-> 5-phosphoribosyl-5-carboxyaminoimidazole | cytosol | 5.4.99.18 | WP_092463654.1 | -
Aminoimidazole riboside kinase | ATP + Aminoimidazole-riboside -> ADP + 5-amino-1-(5-phospho-D-ribosyl)imidazole + H+ | cytosol | - | - | -
Phosphoribosylaminoimidazole carboxylase | 5-amino-1-(5-phospho-D-ribosyl)imidazole + ATP + Bicarbonate -> 5-phosphoribosyl-5-carboxyaminoimidazole + ADP + H+ + Phosphate | cytosol | 6.3.4.18 | WP_092462012.1 or WP_092463654.1 | -
Aspartate carbamoyltransferase | L-Aspartate + Carbamoyl phosphate -> N-Carbamoyl-L-aspartate + H+ + Phosphate | cytosol | 2.1.3.2 | WP_092462225.1 | -
Dihydroorotase | (S)-Dihydroorotate + H2O <-> N-Carbamoyl-L-aspartate + H+ | cytosol | 3.5.2.3 | WP_092462223.1 | -
CTP synthase (glutamine) | ATP + L-Glutamine + H2O + UTP -> ADP + CTP + L-Glutamate + 2 H+ + Phosphate | cytosol | 6.3.4.2 | WP_092463499.1 | -
Dihydoorotic acid dehydrogenase (quinone8) | (S)-Dihydroorotate + Ubiquinone-8 -> Orotate + Ubiquinol-8 | cytosol | - | - | -
Orotate phosphoribosyltransferase | Orotidine 5'-phosphate + Diphosphate <-> Orotate + 5-Phospho-alpha-D-ribose 1-diphosphate | cytosol | 2.4.2.10 | WP_092462213.1 | -
Orotidine-5'-phosphate decarboxylase | H+ + Orotidine 5'-phosphate -> CO2 + UMP | cytosol | 4.1.1.23 | WP_092462215.1 | -
Phosphoribosylaminoimidazolesuccinocarboxamide synthase | 5-amino-1-(5-phospho-D-ribosyl)imidazole-4-carboxylate + L-Aspartate + ATP -> (S)-2-[5-Amino-1-(5-phospho-D-ribosyl)imidazole-4-carboxamido]succinate + ADP + H+ + Phosphate | cytosol | 6.3.2.6 | - | -
Adenylosuccinate lyase | (S)-2-[5-Amino-1-(5-phospho-D-ribosyl)imidazole-4-carboxamido]succinate <-> 5-Amino-1-(5-Phospho-D-ribosyl)imidazole-4-carboxamide + Fumarate | cytosol | 4.3.2.2 | WP_092462394.1 | -
Adenylsuccinate lyase | N6-(1,2-Dicarboxyethyl)-AMP <-> AMP + Fumarate | cytosol | 4.3.2.2 | WP_092462394.1 | -
Adenylosuccinate synthase | L-Aspartate + GTP + IMP -> N6-(1,2-Dicarboxyethyl)-AMP + GDP + 2 H+ + Phosphate | cytosol | 6.3.4.4 | WP_092463280.1 | -
Guanylate kinase  GMPdATP | DATP + GMP <-> DADP + GDP | cytosol | 2.7.4.8 | WP_092462657.1 | -
GMP reductase | GMP + 2 H+ + NADPH -> IMP + NADP+ + Ammonium | cytosol | 1.7.1.7 | WP_092462794.1 | -
IMP cyclohydrolase | H2O + IMP <-> 5-Formamido-1-(5-phospho-D-ribosyl)imidazole-4-carboxamide | cytosol | 3.5.4.10 | - | -
IMP dehydrogenase | H2O + IMP + NAD+ -> H+ + NADH + Xanthosine 5'-phosphate | cytosol | 1.1.1.205 | WP_092463521.1 | -
GMP synthase | ATP + Ammonium + Xanthosine 5'-phosphate -> AMP + GMP + 2 H+ + Diphosphate | cytosol | 6.3.5.2 | WP_092461137.1 | -
GMP synthase | ATP + L-Glutamine + H2O + Xanthosine 5'-phosphate -> AMP + L-Glutamate + GMP + 2 H+ + Diphosphate | cytosol | 6.3.5.2 | WP_092461137.1 or WP_092461605.1 | -